# Rap1gap2
Organism: Mus musculus (translated from human by orthology)
Identifier: Q5SVL6
Protein name: Rap1 GTPase-activating protein 2

Regulation collected from pathway and interaction resources:
1. Prkg1 (cGMP-dependent protein kinase 1) acts on Rap1gap2 [PhosphoSite, RLIMS-P, Reactome, Sparser, iPTMnet; PMID 15632203, 18039662]
2. Signalling regulators without a cited paper, each acts on Rap1gap2: Prkaca [PhosphoSite, Reactome]
3. Ar (Androgen receptor) regulates transcription of Rap1gap2 [HTRIdb; PMID 20610535]
4. Binding partners, no direction known: Ywhae [SPIKE; PMID 20936779]; Ywhaz [SPIKE; PMID 20936779]